GMP biosynthesis in Pseudoxanthomonas suwonensis

Class: Purine metabolism. Proteins placed by automatic annotation (unreviewed entries).

Sub-pathway: GMP from XMP (L-Gln route)
Step 1 of 1: GMP synthase (glutamine-hydrolyzing) (EC 6.3.5.2). Genes: guaA (WQ53_00175, A0A0E3YZD7)
  XMP + L-glutamine + ATP + H2O = GMP + L-glutamate + AMP + diphosphate + 2 H(+) [RHEA:11680]
